Organism: Pseudomonas viridiflava ICMP 13104. Proteins placed by automatic annotation (unreviewed entries).

Sub-pathway: dimethylallyl diphosphate from (2E)-4-hydroxy-3-methylbutenyl diphosphate
Step 1 of 1: 4-hydroxy-3-methylbut-2-enyl diphosphate reductase (EC 1.17.7.4). Genes: ispH (AO067_07835, A0A0W0H4H7)
  dimethylallyl diphosphate + 2 oxidized [2Fe-2S]-[ferredoxin] + H2O = (2E)-4-hydroxy-3-methylbut-2-enyl diphosphate + 2 reduced [2Fe-2S]-[ferredoxin] + 2 H(+) [RHEA:24825]
  isopentenyl diphosphate + 2 oxidized [2Fe-2S]-[ferredoxin] + H2O = (2E)-4-hydroxy-3-methylbut-2-enyl diphosphate + 2 reduced [2Fe-2S]-[ferredoxin] + 2 H(+) [RHEA:24488]

Pathway: dimethylallyl diphosphate biosynthesis (isoprenoid biosynthesis) in Pseudomonas viridiflava ICMP 13104.
